Organism: Rattus norvegicus (translated from human by orthology)

Regulation collected from pathway and interaction resources:
1. Plxna1 acts on [this gene product] [HPRD, Ramilowski2015; PMID 14977921]
2. Signalling regulators without a cited paper, each acts on [this gene product]: A0A8I6A9R5, Kdr, Tyrobp [Ramilowski2015]

Target: Sema6d
Identifier: A0A0G2JZC4